Organism: Vireo altiloquus. Proteins placed by automatic annotation (unreviewed entries).

Member: purine-nucleoside phosphorylase (EC 2.4.2.1). Genes: Pnp_0 (VIRALT_R02082, A0A7K5KS81)
  guanosine + phosphate = alpha-D-ribose 1-phosphate + guanine [RHEA:13233]
  inosine + phosphate = alpha-D-ribose 1-phosphate + hypoxanthine [RHEA:27646]
  2'-deoxyinosine + phosphate = 2-deoxy-alpha-D-ribose 1-phosphate + hypoxanthine [RHEA:27750]
  2'-deoxyguanosine + phosphate = 2-deoxy-alpha-D-ribose 1-phosphate + guanine [RHEA:27738]
Member: purine-nucleoside phosphorylase (EC 2.4.2.1). Genes: Pnp_1 (VIRALT_R07439, A0A7K5L7P1)
  inosine + phosphate = alpha-D-ribose 1-phosphate + hypoxanthine [RHEA:27646]
  guanosine + phosphate = alpha-D-ribose 1-phosphate + guanine [RHEA:13233]
  2'-deoxyguanosine + phosphate = 2-deoxy-alpha-D-ribose 1-phosphate + guanine [RHEA:27738]
  2'-deoxyinosine + phosphate = 2-deoxy-alpha-D-ribose 1-phosphate + hypoxanthine [RHEA:27750]

Pathway: purine nucleoside salvage (purine metabolism) in Vireo altiloquus.
